Path2Models BMID000000141350: Fatty acid biosynthesis
Organism: Serratia sp. AS12
29 reactions and 25 genes.
The model assigns no subsystems; reactions are grouped by the KEGG pathway of their KEGG reaction, so a group may be only a fragment of its pathway. Arrows are two-way because the pipeline did not curate directions.

reaction | equation | compartment | EC | gene rule | PMID
R07764 | H2O + (2E)-Octadecenoyl-[acp] ⇌ 3-Hydroxyoctadecanoyl-[acp] | intracellular | 4.2.1.134 | SerAS12_3969 | -
R07763 | H(+) + 3-Oxostearoyl-[acp] + NADPH ⇌ 3-Hydroxyoctadecanoyl-[acp] + NADP(+) | intracellular | 1.1.1.100 | SerAS12_0087 or SerAS12_0559 or SerAS12_0578 or SerAS12_0826 or SerAS12_1382 or SerAS12_1851 or SerAS12_3922 or SerAS12_4542 | -
(3R)-3-Hydroxypalmitoyl-[acyl-carrier-protein]:NADP+ oxidoreductase | H(+) + 3-oxopalmitoyl-[acyl-carrier protein] + NADPH ⇌ (3R)-3-Hydroxypalmitoyl-[acyl-carrier protein] + NADP(+) | intracellular | 1.1.1.100, 2.3.1.85, 2.3.1.86 | SerAS12_0087 or SerAS12_0559 or SerAS12_0578 or SerAS12_0826 or SerAS12_1382 or SerAS12_1851 or SerAS12_3922 or SerAS12_4542 | -
(3R)-3-Hydroxypalmitoyl-[acyl-carrier-protein] hydro-lyase | H2O + trans-Hexadec-2-enoyl-[acp] ⇌ (3R)-3-Hydroxypalmitoyl-[acyl-carrier protein] | intracellular | 2.3.1.85, 2.3.1.86, 4.2.1.59, 4.2.1.61 | SerAS12_1723 or SerAS12_3969 | -
(3R)-3-Hydroxytetradecanoyl-[acyl-carrier-protein]:NADP+ oxidoreductase | H(+) + 3-Oxotetradecanoyl-[acp] + NADPH ⇌ (3R)-3-Hydroxytetradecanoyl-[acyl-carrier protein] + NADP(+) | intracellular | 1.1.1.100, 2.3.1.85, 2.3.1.86 | SerAS12_0087 or SerAS12_0559 or SerAS12_0578 or SerAS12_0826 or SerAS12_1382 or SerAS12_1851 or SerAS12_3922 or SerAS12_4542 | -
(3R)-3-Hydroxypalmitoyl-[acyl-carrier-protein] hydro-lyase | H2O + trans-Tetradec-2-enoyl-[acp] ⇌ (3R)-3-Hydroxytetradecanoyl-[acyl-carrier protein] | intracellular | 2.3.1.85, 2.3.1.86, 4.2.1.59, 4.2.1.61 | SerAS12_1723 or SerAS12_3969 | -
(3R)-3-Hydroxydodecanoyl-[acyl-carrier-protein]:NADP+ oxidoreductase | H(+) + 3-Oxododecanoyl-[acp] + NADPH ⇌ (R)-3-Hydroxydodecanoyl-[acp] + NADP(+) | intracellular | 1.1.1.100, 2.3.1.85, 2.3.1.86 | SerAS12_0087 or SerAS12_0559 or SerAS12_0578 or SerAS12_0826 or SerAS12_1382 or SerAS12_1851 or SerAS12_3922 or SerAS12_4542 | -
(3R)-3-Hydroxybutanoyl-[acyl-carrier-protein] hydro-lyase | H2O + trans-Dodec-2-enoyl-[acp] ⇌ (R)-3-Hydroxydodecanoyl-[acp] | intracellular | 2.3.1.85, 2.3.1.86, 4.2.1.58, 4.2.1.59, 4.2.1.60, 4.2.1.61 | SerAS12_1723 or SerAS12_3969 | -
(3R)-3-Hydroxydecanoyl-[acyl-carrier-protein]:NADP+ oxidoreductase | H(+) + 3-Oxodecanoyl-[acp] + NADPH ⇌ (3R)-3-Hydroxydecanoyl-[acyl-carrier protein] + NADP(+) | intracellular | 1.1.1.100, 2.3.1.85, 2.3.1.86 | SerAS12_0087 or SerAS12_0559 or SerAS12_0578 or SerAS12_0826 or SerAS12_1382 or SerAS12_1851 or SerAS12_3922 or SerAS12_4542 | -
(3R)-3-Hydroxybutanoyl-[acyl-carrier-protein] hydro-lyase | H2O + trans-Dec-2-enoyl-[acp] ⇌ (3R)-3-Hydroxydecanoyl-[acyl-carrier protein] | intracellular | 2.3.1.85, 2.3.1.86, 4.2.1.58, 4.2.1.59, 4.2.1.60, 4.2.1.61 | SerAS12_1723 or SerAS12_3969 | -
(3R)-3-Hydroxyoctanoyl-[acyl-carrier-protein]:NADP+ oxidoreductase | H(+) + 3-Oxooctanoyl-[acp] + NADPH ⇌ (3R)-3-Hydroxyoctanoyl-[acyl-carrier protein] + NADP(+) | intracellular | 1.1.1.100, 2.3.1.85, 2.3.1.86 | SerAS12_0087 or SerAS12_0559 or SerAS12_0578 or SerAS12_0826 or SerAS12_1382 or SerAS12_1851 or SerAS12_3922 or SerAS12_4542 | -
(3R)-3-Hydroxybutanoyl-[acyl-carrier-protein] hydro-lyase | H2O + trans-Oct-2-enoyl-[acp] ⇌ (3R)-3-Hydroxyoctanoyl-[acyl-carrier protein] | intracellular | 2.3.1.85, 2.3.1.86, 4.2.1.58, 4.2.1.59, 4.2.1.61 | SerAS12_1723 or SerAS12_3969 | -
(3R)-3-Hydroxyhexanoyl-[acyl-carrier-protein]:NADP+ oxidoreductase | H(+) + 3-Oxohexanoyl-[acp] + NADPH ⇌ (R)-3-Hydroxyhexanoyl-[acp] + NADP(+) | intracellular | 1.1.1.100, 2.3.1.85, 2.3.1.86 | SerAS12_0087 or SerAS12_0559 or SerAS12_0578 or SerAS12_0826 or SerAS12_1382 or SerAS12_1851 or SerAS12_3922 or SerAS12_4542 | -
(3R)-3-Hydroxybutanoyl-[acyl-carrier-protein] hydro-lyase | H2O + trans-Hex-2-enoyl-[acp] ⇌ (R)-3-Hydroxyhexanoyl-[acp] | intracellular | 2.3.1.85, 2.3.1.86, 4.2.1.58, 4.2.1.59 | SerAS12_1723 or SerAS12_3969 | -
(3R)-3-Hydroxybutanoyl-[acyl-carrier protein]:NADP+ oxidoreductase | H(+) + acetoacetyl-[acyl-carrier protein] + NADPH ⇌ NADP(+) + (3R)-3-Hydroxybutanoyl-[acyl-carrier protein] | intracellular | 1.1.1.100, 2.3.1.85, 2.3.1.86 | SerAS12_0087 or SerAS12_0559 or SerAS12_0578 or SerAS12_0826 or SerAS12_1382 or SerAS12_1851 or SerAS12_3922 or SerAS12_4542 | -
(3R)-3-Hydroxybutanoyl-[acyl-carrier-protein] hydro-lyase | H2O + But-2-enoyl-[acyl-carrier protein] ⇌ (3R)-3-Hydroxybutanoyl-[acyl-carrier protein] | intracellular | 4.2.1.58, 4.2.1.59 | SerAS12_1723 or SerAS12_3969 | -
acetyl-CoA:[acyl-carrier-protein] S-acetyltransferase | CoA + acetyl-[acyl-carrier protein] ⇌ acetyl-CoA(4-) + holo-[acyl-carrier protein] | intracellular | 2.3.1.179, 2.3.1.180, 2.3.1.38, 2.3.1.41, 2.3.1.85, 2.3.1.86 | SerAS12_1849 or SerAS12_2962 | -
R07762 | CO(2) + 3-Oxostearoyl-[acp] + holo-[acyl-carrier protein] ⇌ carboxyacetyl-[acyl-carrier protein] + palmitoyl-[acyl-carrier protein] | intracellular | 2.3.1.179, 2.3.1.199, 2.3.1.41 | SerAS12_0827 or SerAS12_1721 or SerAS12_1853 or SerAS12_4047 or SerAS12_0824 or SerAS12_3560 | -
Acyl-[acyl-carrier-protein]:malonyl-[acyl-carrier-protein] C-acyltransferase (decarboxylating) | acetyl-[acyl-carrier protein] + carboxyacetyl-[acyl-carrier protein] ⇌ acetoacetyl-[acyl-carrier protein] + CO(2) + holo-[acyl-carrier protein] | intracellular | 2.3.1.179, 2.3.1.180, 2.3.1.41, 2.3.1.85, 2.3.1.86 | SerAS12_1849 or SerAS12_2962 or SerAS12_0824 or SerAS12_3560 or SerAS12_0827 or SerAS12_1721 or SerAS12_1853 or SerAS12_4047 | -
Tetradecanoyl-[acyl-carrier protein]:malonyl-[acyl-carrier-protein] C-acyltransferase (decarboxylating) | CO(2) + 3-oxopalmitoyl-[acyl-carrier protein] + holo-[acyl-carrier protein] ⇌ carboxyacetyl-[acyl-carrier protein] + myristoyl-[acyl-carrier protein] | intracellular | 2.3.1.179, 2.3.1.180, 2.3.1.41, 2.3.1.85, 2.3.1.86 | SerAS12_0827 or SerAS12_1721 or SerAS12_1853 or SerAS12_4047 or SerAS12_0824 or SerAS12_3560 | -
dodecanoyl-[acyl-carrier-protein]:malonyl-[acyl-carrier-protein] C-acyltransferase (decarboxylating) | CO(2) + 3-Oxotetradecanoyl-[acp] + holo-[acyl-carrier protein] ⇌ carboxyacetyl-[acyl-carrier protein] + a dodecanoyl-[acp] | intracellular | 2.3.1.179, 2.3.1.180, 2.3.1.41, 2.3.1.85, 2.3.1.86 | SerAS12_0827 or SerAS12_1721 or SerAS12_1853 or SerAS12_4047 or SerAS12_0824 or SerAS12_3560 | -
Dodecanoyl-[acyl-carrier-protein] hydrolase | H2O + a dodecanoyl-[acp] ⇌ H(+) + laurate + holo-[acyl-carrier protein] | intracellular | 3.1.2.14, 3.1.2.21 | - | -
Decanoyl-[acyl-carrier protein]:malonyl-[acyl-carrier-protein] C-acyltransferase (decarboxylating) | CO(2) + 3-Oxododecanoyl-[acp] + holo-[acyl-carrier protein] ⇌ decanoyl-[acyl-carrier protein] + carboxyacetyl-[acyl-carrier protein] | intracellular | 2.3.1.179, 2.3.1.180, 2.3.1.41, 2.3.1.85, 2.3.1.86 | SerAS12_0827 or SerAS12_1721 or SerAS12_1853 or SerAS12_4047 or SerAS12_0824 or SerAS12_3560 | -
Octanoyl-[acyl-carrier protein]:malonyl-[acyl-carrier-protein] C-acyltransferase (decarboxylating) | CO(2) + 3-Oxodecanoyl-[acp] + holo-[acyl-carrier protein] ⇌ carboxyacetyl-[acyl-carrier protein] + octanoyl-[acyl-carrier protein] | intracellular | 2.3.1.179, 2.3.1.180, 2.3.1.41, 2.3.1.85, 2.3.1.86 | SerAS12_0827 or SerAS12_1721 or SerAS12_1853 or SerAS12_4047 or SerAS12_0824 or SerAS12_3560 | -
hexanoyl-[acyl-carrier protein]:malonyl-[acyl-carrier-protein] C-acyltransferase (decarboxylating) | CO(2) + 3-Oxooctanoyl-[acp] + holo-[acyl-carrier protein] ⇌ carboxyacetyl-[acyl-carrier protein] + Hexanoyl-[acp] | intracellular | 2.3.1.179, 2.3.1.180, 2.3.1.41, 2.3.1.85, 2.3.1.86 | SerAS12_0827 or SerAS12_1721 or SerAS12_1853 or SerAS12_4047 or SerAS12_0824 or SerAS12_3560 | -
butyryl-[acyl-carrier protein]:malonyl-[acyl-carrier-protein] C-acyltransferase (decarboxylating) | CO(2) + 3-Oxohexanoyl-[acp] + holo-[acyl-carrier protein] ⇌ carboxyacetyl-[acyl-carrier protein] + Butyryl-[acp] | intracellular | 2.3.1.179, 2.3.1.180, 2.3.1.41, 2.3.1.85, 2.3.1.86 | SerAS12_0827 or SerAS12_1721 or SerAS12_1853 or SerAS12_4047 or SerAS12_0824 or SerAS12_3560 | -
Malonyl-CoA:[acyl-carrier-protein] S-malonyltransferase | CoA + carboxyacetyl-[acyl-carrier protein] ⇌ malonyl-CoA(5-) + holo-[acyl-carrier protein] | intracellular | 2.3.1.0, 2.3.1.39, 2.3.1.85, 2.3.1.86 | SerAS12_1850 | -
Acetyl-CoA:carbon-dioxide ligase (ADP-forming) | H(+) + malonyl-CoA(5-) + ADP + phosphate ⇌ acetyl-CoA(4-) + ATP + bicarbonate | intracellular | 6.4.1.2 | SerAS12_3531 or SerAS12_3964 or SerAS12_4522 or SerAS12_4523 | -
Palmitate:CoA ligase (AMP-forming) | diphosphate(3-) + AMP + palmitoyl-CoA ⇌ palmitate + CoA + ATP | intracellular | 6.2.1.12, 6.2.1.3 | SerAS12_0681 or SerAS12_2853 | -

Genes: SerAS12_3969, SerAS12_0827, SerAS12_1721, SerAS12_1853, SerAS12_4047, SerAS12_0824, SerAS12_3560, SerAS12_0087, SerAS12_0559, SerAS12_0578, SerAS12_0826, SerAS12_1382, SerAS12_1851, SerAS12_3922, SerAS12_4542, SerAS12_1849, SerAS12_2962, SerAS12_1723, SerAS12_1850, SerAS12_0681, SerAS12_2853, SerAS12_3531, SerAS12_3964, SerAS12_4522, SerAS12_4523